Peptidoglycan biosynthesis in Mucilaginibacter pedocola

Class: Cell wall biogenesis. Proteins placed by automatic annotation (unreviewed entries).

Member: D-alanine--D-alanine ligase (EC 6.3.2.4). Genes: ddl (BC343_06095, A0A1S9PFJ4)
  2 D-alanine + ATP = D-alanyl-D-alanine + ADP + phosphate + H(+) [RHEA:11224]
Member: UDP-N-acetylmuramate dehydrogenase (EC 1.3.1.98). Genes: murB (BC343_10730, A0A1S9PBY5)
  UDP-N-acetyl-alpha-D-muramate + NADP(+) = UDP-N-acetyl-3-O-(1-carboxyvinyl)-alpha-D-glucosamine + NADPH + H(+) [RHEA:12248]
Member: glutamate racemase (EC 5.1.1.3). Genes: murI (BC343_22280, A0A1S9PJN7)
  L-glutamate = D-glutamate [RHEA:12813]
Member: UDP-N-acetylmuramoyl-L-alanine--D-glutamate ligase (EC 6.3.2.9). Genes: murD (BC343_10250, A0A1S9PBJ8)
  UDP-N-acetyl-alpha-D-muramoyl-L-alanine + D-glutamate + ATP = UDP-N-acetyl-alpha-D-muramoyl-L-alanyl-D-glutamate + ADP + phosphate + H(+) [RHEA:16429]
Member: UDP-N-acetylglucosamine 1-carboxyvinyltransferase (EC 2.5.1.7). Genes: murA (BC343_17750, A0A1S9P7K2)
  phosphoenolpyruvate + UDP-N-acetyl-alpha-D-glucosamine = UDP-N-acetyl-3-O-(1-carboxyvinyl)-alpha-D-glucosamine + phosphate [RHEA:18681]
Member: UDP-N-acetylmuramate--L-alanine ligase (EC 6.3.2.8). Genes: murC (BC343_10235, A0A1S9PAM5)
  UDP-N-acetyl-alpha-D-muramate + L-alanine + ATP = UDP-N-acetyl-alpha-D-muramoyl-L-alanine + ADP + phosphate + H(+) [RHEA:23372]
Member: UDP-N-acetylmuramoyl-L-alanyl-D-glutamate--2,6-diaminopimelate ligase (EC 6.3.2.13). Genes: murE (BC343_10260, A0A1S9PAM9)
  UDP-N-acetyl-alpha-D-muramoyl-L-alanyl-D-glutamate + meso-2,6-diaminopimelate + ATP = UDP-N-acetyl-alpha-D-muramoyl-L-alanyl-gamma-D-glutamyl-meso-2,6-diaminopimelate + ADP + phosphate + H(+) [RHEA:23676]
Member: peptidoglycan glycosyltransferase (EC 2.4.99.28). Genes: mtgA (BC343_15745, A0A1S9P8F1)
  [GlcNAc-(1->4)-Mur2Ac(oyl-L-Ala-gamma-D-Glu-L-Lys-D-Ala-D-Ala)](n)-di-trans,octa-cis-undecaprenyl diphosphate + beta-D-GlcNAc-(1->4)-Mur2Ac(oyl-L-Ala-gamma-D-Glu-L-Lys-D-Ala-D-Ala)-di-trans,octa-cis-undecaprenyl diphosphate = [GlcNAc-(1->4)-Mur2Ac(oyl-L-Ala-gamma-D-Glu-L-Lys-D-Ala-D-Ala)](n+1)-di-trans,octa-cis-undecaprenyl diphosphate + di-trans,octa-cis-undecaprenyl diphosphate + H(+) [RHEA:23708]
Member: UDP-N-acetylmuramoyl-tripeptide--D-alanyl-D-alanine ligase (EC 6.3.2.10). Genes: murF (BC343_24800, A0A1S9PHT0)
  D-alanyl-D-alanine + UDP-N-acetyl-alpha-D-muramoyl-L-alanyl-gamma-D-glutamyl-meso-2,6-diaminopimelate + ATP = UDP-N-acetyl-alpha-D-muramoyl-L-alanyl-gamma-D-glutamyl-meso-2,6-diaminopimeloyl-D-alanyl-D-alanine + ADP + phosphate + H(+) [RHEA:28374]
Member: phospho-N-acetylmuramoyl-pentapeptide-transferase (EC 2.7.8.13). Genes: mraY (BC343_10255, A0A1S9PAQ8)
  UDP-N-acetyl-alpha-D-muramoyl-L-alanyl-gamma-D-glutamyl-meso-2,6-diaminopimeloyl-D-alanyl-D-alanine + di-trans,octa-cis-undecaprenyl phosphate = di-trans,octa-cis-undecaprenyl diphospho-N-acetyl-alpha-D-muramoyl-L-alanyl-D-glutamyl-meso-2,6-diaminopimeloyl-D-alanyl-D-alanine + UMP [RHEA:28386]
Member: undecaprenyldiphospho-muramoylpentapeptide beta-N-acetylglucosaminyltransferase (EC 2.4.1.227). Genes: murG (BC343_10240, A0A1S9PAM6)
  di-trans,octa-cis-undecaprenyl diphospho-N-acetyl-alpha-D-muramoyl-L-alanyl-D-glutamyl-meso-2,6-diaminopimeloyl-D-alanyl-D-alanine + UDP-N-acetyl-alpha-D-glucosamine = di-trans,octa-cis-undecaprenyl diphospho-[N-acetyl-alpha-D-glucosaminyl-(1->4)]-N-acetyl-alpha-D-muramoyl-L-alanyl-D-glutamyl-meso-2,6-diaminopimeloyl-D-alanyl-D-alanine + UDP + H(+) [RHEA:31227]
Other members. Genes: BC343_08720 (A0A1S9PE94), BC343_26580 (A0A1S9PGX1), BC343_00380 (A0A1S9PKW8), BC343_01235 (A0A1S9PLA8)
